Organism: Flavobacterium sufflavum. Proteins placed by automatic annotation (unreviewed entries).

Sub-pathway: 2-dehydro-3-deoxy-D-gluconate from pectin
Step 1 of 5: pectinesterase (EC 3.1.1.11). Genes: EOD40_00190 (A0A3S2UNA1), EOD40_16860 (A0A437KLR3), pelA (EOD40_12945, A0A437KR58), EOD40_13065 (A0A437KR99), EOD40_12990 (A0A437KRL3)
  [(1->4)-alpha-D-galacturonosyl methyl ester](n) + n H2O = [(1->4)-alpha-D-galacturonosyl](n) + n methanol + n H(+) [RHEA:22380]
Step 4 of 5: 5-dehydro-4-deoxy-D-glucuronate isomerase (EC 5.3.1.17). Genes: kduI (EOD40_17400, A0A3S2UEF3), kduI (EOD40_12885, A0A437KR46)
  5-dehydro-4-deoxy-D-glucuronate = 3-deoxy-D-glycero-2,5-hexodiulosonate [RHEA:23896]

Pathway: pectin degradation (glycan metabolism) in Flavobacterium sufflavum.
